Organism: Trochodendron aralioides
Source: MapMan bin assignment (PLAZA 5.0)

Genes assigned to this bin (12):
TAR355G0003, TAR362G0853, TAR371G0494, TAR371G1215, TAR374G0781, TAR374G1429, TAR381G0185, TAR622G0495, TAR622G0529, TAR625G0509, TAR629G3460, TAR633G1024

MapMan bin: Protein homeostasis > ubiquitin-proteasome system > ubiquitin-fold protein conjugation > MUB conjugation > ubiquitin-fold protein (MUB)
Identifier: 19.2.2.5.1
Parent bin: Protein homeostasis > ubiquitin-proteasome system > ubiquitin-fold protein conjugation > MUB conjugation
